Organism: Cellulosimicrobium protaetiae. Proteins placed by automatic annotation (unreviewed entries).

Sub-pathway: UDP-alpha-D-glucuronate from UDP-alpha-D-glucose
Step 1 of 1: UDP-glucose 6-dehydrogenase (EC 1.1.1.22). Genes: FIC82_006910 (A0A6M5UD50)
  UDP-alpha-D-glucose + 2 NAD(+) + H2O = UDP-alpha-D-glucuronate + 2 NADH + 3 H(+) [RHEA:23596]

Pathway: UDP-alpha-D-glucuronate biosynthesis (nucleotide-sugar biosynthesis) in Cellulosimicrobium protaetiae.
